Organism: Ostreococcus lucimarinus
Source: MapMan bin assignment (Mercator4 X4, Ensembl Plants 39)

Genes assigned to this bin (1):
- PSRP-1 (Plastid-specific ribosomal protein 1)

MapMan bin: Protein biosynthesis > organelle translation machineries > plastidial ribosome > plastidial ribosome-associated proteins > hibernation-promoting factor (PSRP1)
Identifier: 17.6.2.3.1
Parent bin: Protein biosynthesis > organelle translation machineries > plastidial ribosome > plastidial ribosome-associated proteins
